Exchange and demand reactions in Colwellia agarivorans QM50
Subsystem of EMBL GEMs Colwellia agarivorans QM50, a genome-scale metabolic model of Colwellia agarivorans QM50. It holds 155 reactions.

Boundary reactions, extracellular space, both ways: D-Glucose; H2O; 2',3'-Cyclic AMP; 2',3'-Cyclic CMP; 2',3'-Cyclic GMP; 2',3'-Cyclic UMP; H+; 2-Phosphoglycolate; L-Leucine; 3'-AMP; 3'-cmp; 3'-GMP; 3-Methylbutanoic acid; 3'-UMP; 4-Hydroxybenzaldehyde; L-Alanine; Chloride; L-alanine-D-glutamate-meso-2,6-diaminoheptanedioate-D-alanine; 5-Methylthio-D-ribose; Dextrin; L-Arabinose; Acetaldehyde; Acetate; Choline; Phosphate; Adenosine; Ammonium; Adenine; L-Malate; D-Alanine; L-Glutamine; Glycine; L-Serine; L-Threonine; D Arabinose; Fe3+; L-Lysine; Ornithine; L-Aspartate; Arsenite; Arsenate; Potassium; L-Proline; Methanol; Butanol; Butyrate (n-C4:0); Benzaldehyde; Benzoate; Calcium; 1,5-Diaminopentane; Choline sulfate; Citrate; Magnesium; Mn2+; Co2+; Zinc; Succinate; Formate; Cold adapted KDO(2)-lipid (A); Oxalate; CO2; Core oligosaccharide lipid A; Cytosine; Cu2+; Cyanate; O2; L-Glutamate; Cytidine; Deoxyadenosine; Decanoate (n-C10:0); Deoxycytidine; Dimethyl sulfide; Dimethyl sulfoxide; D-Serine; Deoxyuridine; D-Galacturonate; Ethanolamine; Ethanol; H2; Fe2+; Enterochelin; Fe-enterobactin; D-Fructose; L-Fucose; Fumarate; D-Galactose; L-Galactonate; D-Galactonate; Reduced glutathione; D-Glucarate; D-Glucuronate; Glycine betaine; Glycerol; 4-Amino-4-deoxy-L-arabinose modified core oligosaccharide lipid A (G. metallireducens, variant 1); Oxidized glutathione; Hydrogen peroxide; Guanine; Hydrogen sulfide; 3-hydroxycinnamic acid; 4-Hydroxyphenylacetate; Hypoxanthine; Taurine; L-Isoleucine; Myo-Inositol; KDO(2)-lipid IV(A); Lactose; KDO(2)-lipid (A); L-Lactate; Laminaribiose; Laminarin (n=30 repeat units, beta -1,3 glc); Maltotetraose; Melibiose; Molybdate; Undecaprenyl diphosphate; NMN; Nitrite; N Ribosylnicotinamide C11H15N2O5; Nitrate; Nitric oxide; Uridine; Octanoate (n-C8:0); Phenylacetic acid; Propionate (n-C3:0); L-Prolinylglycine; Putrescine; Pyruvate; Sulfate; L-Valine; Raffinose; Spermidine; Salmochelin-S2-Fe-III; Salmochelin-S4-Fe-III; Salmochelin-SX; D-Sorbitol; Sulfite; Sulfur; Sucrose; Thymidine; Thymine; Toluene; Trehalose; Thiosulfate; Undecaprenyl phosphate; Xanthine; Xylan (12 backbone units, 3 glcur side chain); Xylan (4 backbone units, 1 glcur side chain); Xylan (8 backbone units, 2 glcur side chain); D-Xylose.

Boundary reactions, cytosol, leaves the system: 2-Octaprenyl-6-hydroxyphenol; 4-Hydroxy-benzyl alcohol; 5'-deoxyribose; Bis-molybdopterin guanine dinucleotide; Heme O; Lipoate (protein bound); Siroheme.